Organism: Punica granatum
Source: MapMan bin assignment (PLAZA 5.0)

Genes assigned to this bin (1):
- PGR102G0966

MapMan bin: RNA processing > organelle machinery > pre-mRNA splicing > mitochondrial RNA splicing > group-II intron splicing > splicing factor (MISF68)
Identifier: 16.11.4.2.1.11
Parent bin: RNA processing > organelle machinery > pre-mRNA splicing > mitochondrial RNA splicing > group-II intron splicing
